Organism: Sandaracinobacteroides saxicola. Proteins placed by automatic annotation (unreviewed entries).

Sub-pathway: dimethylallyl diphosphate from (2E)-4-hydroxy-3-methylbutenyl diphosphate
Step 1 of 1: 4-hydroxy-3-methylbut-2-enyl diphosphate reductase (EC 1.17.7.4). Genes: ispH (H3309_04065, A0A7G5IJY1)
  isopentenyl diphosphate + 2 oxidized [2Fe-2S]-[ferredoxin] + H2O = (2E)-4-hydroxy-3-methylbut-2-enyl diphosphate + 2 reduced [2Fe-2S]-[ferredoxin] + 2 H(+) [RHEA:24488]
  dimethylallyl diphosphate + 2 oxidized [2Fe-2S]-[ferredoxin] + H2O = (2E)-4-hydroxy-3-methylbut-2-enyl diphosphate + 2 reduced [2Fe-2S]-[ferredoxin] + 2 H(+) [RHEA:24825]

Pathway: dimethylallyl diphosphate biosynthesis (isoprenoid biosynthesis) in Sandaracinobacteroides saxicola.
